Methionine and cysteine metabolism in Brevundimonas diminuta 470 4
Subsystem of AGORA2 Brevundimonas diminuta 470 4, a genome-scale metabolic model of Brevundimonas diminuta 470 4, version 2.01. It holds 22 reactions and 24 genes.

1. Methyltransferase (5MTHCYST), EC 2.1.1.-
   5 Methyltetrahydropteroyltri L glutamate + S-Adenosyl-L-homocysteine + H+ <=> S-Adenosyl-L-methionine + Tetrahydropteroyltri L glutamate  (cytosol)
   Genes: g.29103.CDS.2443

2. Adenosylhomocysteinase (AHC), EC 3.3.1.1
   S-Adenosyl-L-homocysteine + H2O <=> Adenosine + L-homocysteine  (cytosol)
   Genes: g.29103.CDS.1519 or g.29103.CDS.77

3. O-Acetyl-L-homoserine acetate-lyase (AHSERL3), EC 2.5.1.49
   O-Acetyl-L-homoserine + Reduced thioredoxin + thiosulfate(2-) <=> Acetate + H+ + L-homocysteine + Sulfite + Oxidized thioredoxin  (cytosol)
   Genes: 1035191.3.peg.586

4. cysteine synthase (Thiosulfate) (CYSS3r), EC 2.5.1.47
   O-Acetyl-L-serine + Reduced thioredoxin + thiosulfate(2-) <=> Acetate + L-cysteine + H+ + Sulfite + Oxidized thioredoxin  (cytosol)
   Genes: 1035191.3.peg.2796 or 1035191.3.peg.2994

5. Cysteine Desulfhydrase (CYSDS), EC 4.4.1.1
   L-cysteine + H2O => Hydrogen sulfide + Ammonium + Pyruvate  (cytosol)
   Genes: g.29103.CDS.1229

6. O-acetylhomoserine (thiol)-lyase (AHSERL2), EC 2.5.1.49
   O-Acetyl-L-homoserine + Hydrogen sulfide => Acetate + H+ + L-homocysteine  (cytosol)
   Genes: 1035191.3.586.peg

7. Cystathionine Beta-Synthase (CYSTS), EC 4.2.1.22
   L-homocysteine + L-serine => L-cystathionine + H2O  (cytosol)
   Genes: 1035191.3.1502_8.peg or 1035191.3.2796_5.peg or 1035191.3.2994_7.peg

8. Cystathionine G-Lyase (CYSTGL), EC 4.4.1.1
   L-cystathionine + H2O => 2-Oxobutanoate + L-cysteine + Ammonium  (cytosol)
   Genes: g.29103.CDS.1229

9. O-Acetyl-L-homoserine succinate-lyase (adding cysteine) (METB1), EC 2.5.1.48
   O-Acetyl-L-homoserine + L-cysteine => Acetate + L-cystathionine + H+  (cytosol)
   Genes: 1035191.3.2718.peg

10. cystathionine b-lyase (CYSTL), EC 4.4.1.8
   L-cystathionine + H2O => L-homocysteine + Ammonium + Pyruvate  (cytosol)
   Genes: 1035191.3.2201_18.peg

11. Methionine Synthase (METS), EC 2.1.1.13
   5-Methyltetrahydrofolate + L-homocysteine => H+ + L-methionine + 5,6,7,8-Tetrahydrofolate  (cytosol)
   Genes: 1035191.3.805.peg or 1035191.3.806.peg

12. Methionine Adenosyltransferase (METAT), EC 2.5.1.6
   ATP + H2O + L-methionine => S-Adenosyl-L-methionine + phosphate + Diphosphate  (cytosol)
   Genes: g.29103.CDS.120

13. L-methionine-S-oxide reductase, reversible (METSOXR1r), EC 1.8.4.13, 1.8.4.14
   L-Methionine Sulfoxide + Reduced thioredoxin <=> H2O + L-methionine + Oxidized thioredoxin  (cytosol)
   Genes: g.29103.CDS.306

14. 5 methyltetrahydropteroyltriglutamate homocysteine S methyltransferase (MTHPTGHM), EC 2.1.1.14
   5 Methyltetrahydropteroyltri L glutamate + L-homocysteine => L-methionine + Tetrahydropteroyltri L glutamate  (cytosol)
   Genes: 1035191.3.2899_18.peg

15. O-succinylhomoserine lyase reversible (SHSL1r), EC 4.2.99.9
   L-cysteine + O-Succinyl-L-homoserine <=> L-cystathionine + H+ + Succinate  (cytosol)
   Genes: 1035191.3.peg.2718

16. cysteine synthase (CYSS), EC 2.5.1.47
   O-Acetyl-L-serine + Hydrogen sulfide => Acetate + L-cysteine + H+  (cytosol)
   Genes: 1035191.3.1502_8.peg or 1035191.3.2796_5.peg or 1035191.3.2994_7.peg

17. O-succinylhomoserine lyase (H2S), irreversible (SHSL2), EC 4.2.99.9
   Hydrogen sulfide + O-Succinyl-L-homoserine => H+ + L-homocysteine + Succinate  (cytosol)
   Genes: 1035191.3.peg.2718

18. S-adenosylhomocysteine nucleosidase reversible (AHCYSNS_r), EC 3.2.2.9
   S-Adenosyl-L-homocysteine + H2O <=> Adenine + S-Ribosyl-L-homocysteine  (cytosol)
   Genes: g.29103.CDS.1634 and g.29103.CDS.1634

19. homoserine O-trans-acetylase (HSERTA), EC 2.3.1.31
   Acetyl-CoA + L-homoserine <=> O-Acetyl-L-homoserine + CoA  (cytosol)
   Genes: 1035191.3.2717.peg

20. 3-Mercaptopyruvate Sulfurtransferase (MCPST), EC 2.8.1.2
   hydrogen cyanide + 3-mercaptopyruvate => H+ + Pyruvate + thiocyanate  (cytosol)
   Genes: g.29103.CDS.1399

21. Serine acetyltransferase (EC 2.3.1.30) (SERATi)
   Acetyl-CoA + L-serine => O-Acetyl-L-serine + CoA  (cytosol)
   Genes: 1035191.3.1490_1.peg

22. O-succinylhomoserine lyase (elimination) (SHSL4)
   H2O + O-Succinyl-L-homoserine => 2-Oxobutanoate + H+ + Ammonium + Succinate  (cytosol)
   Genes: g.29103.CDS.2031